Organism: Arabidopsis lyrata
Source: PlantRegMap
Method: promoter scan with the factor's binding motif, no further support

Genes with the motif in their promoter (207):
314128, 314992, 315074, 316527, 316622, 316675, 327726, 329112, 331219, 332533, 332615, 336202, 339433, 341965, 345991, 347406, 347652, 354079, 355384, 356177, 470882, 471341, 471451, 471835, 471954,
471958, 472077, 472102, 472256, 472349, 472576, 473414, 473633, 474419, 474533, 475065, 475320, 475905, 476820, 476900, 477446, 477510, 477511, 477634, 479105, 479218, 479220, 479651, 479750, 479804,
479840, 479890, 480528, 480666, 480739, 481063, 481239, 481345, 481696, 481736, 481782, 482061, 482064, 482160, 482347, 482509, 483156, 483355, 483469, 483761, 484122, 484816, 484861, 484901, 485071,
485918, 486209, 486341, 486510, 486794, 486948, 487132, 487172, 487829, 487882, 488648, 489208, 489910, 490142, 491400, 492703, 492774, 493149, 493674, 494156, 494320, 494518, 494550, 495528, 495625,
495706, 496568, 496685, 497154, 497299, 497410, 887308, 887617, 887642, 888832, 889689, 890381, 891098, 891733, 891791, 891804, 893979, 895521, 895772, 897229, 898751, 899129, 899275, 899849, 899955,
900027, 900123, 900620, 903660, 903661, 904320, 905141, 905572, 906143, 906231, 908097, 909692, 910664, 912777, 913182, 915339, 915922, 916456, 917013, 917090, 917308, 917448, 919563, 919785, 920022,
920696, 920847, 923075, 923091, 923122, 923128, 923386, 923937, 924602, 926114, 926722, 926953, 927139, 927877, 927898, 929307, 930199, 930417, 930544, 931324, 931852, 931879, 931968, 932838, 932926,
933791, 936277, 937205, 937528, 937833, 938176, 938922, 940548, 940648, 942659, 942910, 943049, 943082, 944303, 944404, 944951, 945078, 945186, 945497, 946002, 946052, 948121, 948211, 948479, 948820,
948895, 950060, 950372, 950867, 951190, 952419, 952440

Regulon: 901513 targets
